Organism: Ovis aries

Receptors in cell-cell communication lists:
1. ENSOARG00020009968: listed by ConnectomeDB2025; inferred from the human pair; PMID 31367043, 19264983
2. ENSOARG00020010515: listed by ConnectomeDB2025; inferred from the human pair; PMID 20351695
3. L1CAM: listed by ConnectomeDB2025; inferred from the human pair; PMID 11283023, 9048906
4. SELE: listed by ConnectomeDB2025; inferred from the human pair; PMID 21207944
5. SELP (P-selectin): listed by ConnectomeDB2025; inferred from the human pair; PMID 20351695, 9129046, 9048906

Ligand: ENSOARG00020011839